Target: Rpl12
Organism: Rattus norvegicus (translated from human by orthology)
Identifier: P23358
Protein name: Large ribosomal subunit protein uL11

Regulation collected from pathway and interaction resources:
Cdk2 acts on Rpl12 [HPRD, PhosphoSite, SIGNOR, iPTMnet, phosphoELM; PMID 30220558, 18847512]
Myc (Myc proto-oncogene protein) induces transcription of Rpl12 [ENCODE-distal, ENCODE-proximal, TFactS; PMID 11085504]
Phosphorylation at Ser38 by Cdk2 [SIGNOR; PMID 18847512]; Cdk2 [HPRD, PhosphoSite, SIGNOR, phosphoELM; PMID 18847512]
Binding partners, no direction known: Cbx1 [HPRD, SPIKE; PMID 16169070]